Two-component system - Bartonella heixiaziensis
KEGG pathway bhx02020
Organism: Bartonella heixiaziensis (Prokaryotes > Bacteria > Alphaproteobacteria > Bartonella)
The steps and any description are KEGG's general ones. This genome's genes are matched to them by orthology.
Only part of this genome's gene assignments is listed here.
Class: Environmental Information Processing > Signal transduction

[Genes]
* cpdR (ACRPOS_003230): two-component system, cell cycle response regulator CpdR [K13589]
